Vitamin B6 metabolism - Natrinema pellirubrum
KEGG pathway npe00750
Organism: Natrinema pellirubrum (Prokaryotes > Archaea > Methanobacteriota > Natrinema)
Genes are placed on KEGG's reference pathway by orthology. The organism may not use every step.
Class: Metabolism > Metabolism of cofactors and vitamins

Reactions
D-Ribose 5-phosphate + D-Glyceraldehyde 3-phosphate + L-Glutamine => Pyridoxal phosphate. D-Ribose 5-phosphate + D-Glyceraldehyde 3-phosphate + L-Glutamine <=> Pyridoxal phosphate + L-Glutamate + 3 H2O + Orthophosphate (R10089, EC 4.3.3.6). Catalysed by pyridoxal 5'-phosphate synthase pdxS subunit: Natpe_0596, Natpe_1840; pyridoxal 5'-phosphate synthase pdxT subunit: Natpe_0272.
O-Phospho-4-hydroxy-L-threonine => 4-Hydroxy-L-threonine. O-Phospho-4-hydroxy-L-threonine + H2O <=> 4-Hydroxy-L-threonine + Orthophosphate (R05086, EC 4.2.3.1). Catalysed by threonine synthase: Natpe_0761, Natpe_0944, Natpe_3677.
Pyridoxine <=> Pyridoxal. Pyridoxine + NADP+ <=> Pyridoxal + NADPH + H+ (R01708, EC 1.1.1.65). Catalysed by pyridoxine 4-dehydrogenase: Natpe_3401.

Modules complete in this genome
Pyridoxal phosphate biosynthesis, R5P + glyceraldehyde-3P + glutamine => pyridoxal-P (M00916)
